Predicted complex EGR1-NAB1-PRICKLE4
Organism: Homo sapiens
Complex Portal accession: CPX-14308

Components:
- EGR1 (Early growth response protein 1, UniProt P18146)
- NAB1 (NGFI-A-binding protein 1, UniProt Q13506)
- PRICKLE4 (Prickle-like protein 4, UniProt Q2TBC4)

hu.MAP: huMAP3_09084.1
Evidence: machine learning method evidence used in automatic assertion (ECO:0008004)